Arginine and proline metabolism in Plasmodium berghei (strain Anka)
Subsystem of Path2Models BMID000000141731, a genome-scale metabolic model of Plasmodium berghei (strain Anka). It holds 22 reactions and 17 genes.
The model assigns no subsystems; reactions are grouped by the KEGG pathway of their KEGG reaction, so a group may be only a fragment of its pathway. Arrows are two-way because the pipeline did not curate directions.

1. L-Glutamate:ammonia ligase (ADP-forming) (MNXR32767_i), EC 6.3.1.2
   H(+) + L-glutamine zwitterion + ADP + phosphate ⇌ NH4(+) + ATP + L-glutamate  (intracellular)
   Genes: PB000319_00_0 or MetaCyc_PB000319_00_0_MONOMER

2. L-glutamate:NAD+ oxidoreductase (deaminating) (MNXR32818_i), EC 1.4.1.2, 1.4.1.3, 1.4.1.4
   H2O + NAD(+) + L-glutamate ⇌ H(+) + NADH(2-) + NH4(+) + 2-oxoglutarate  (intracellular)
   Genes: PB000888_03_0 or PB000714_01_0 or PB300230_00_0 or PB000874_03_0

3. L-Glutamate:NADP+ oxidoreductase (deaminating) (MNXR33333_i), EC 1.4.1.13, 1.4.1.2, 1.4.1.3, 1.4.1.4
   H2O + NADP(+) + L-glutamate ⇌ H(+) + NH4(+) + 2-oxoglutarate + NADPH  (intracellular)
   Genes: PB000714_01_0 or PB300230_00_0 or PB000874_03_0 or PB000888_03_0 or MetaCyc_PB300230_00_0_MONOMER

4. L-Ornithine:2-oxo-acid aminotransferase (MNXR32762_i), EC 2.6.1.13
   L-ornithinium(1+) + 2-oxoglutarate ⇌ L-glutamic 5-semialdehyde zwitterion + L-glutamate  (intracellular)
   Genes: PB000618_00_0

5. L-Glutamine amidohydrolase (MNXR32746_i), EC 1.4.1.13, 1.4.7.1, 3.5.1.2, 3.5.1.38, 4.3.3.6, 6.3.5.4, 6.3.5.5
   H2O + L-glutamine zwitterion ⇌ NH4(+) + L-glutamate  (intracellular)
   Genes: PB000319_00_0

6. Agmatine iminohydrolase (MNXR6639_i), EC 3.5.3.12
   H2O + agmatinium(2+) ⇌ N-carbamoylputrescinium(1+) + NH4(+)  (intracellular)

7. N-Carbamoylputrescine amidohydrolase (MNXR6619_i), EC 3.5.1.53
   2 H(+) + N-carbamoylputrescinium(1+) + H2O ⇌ putrescine + CO(2) + NH4(+)  (intracellular)

8. L-ornithine carboxy-lyase (putrescine-forming) (MNXR3986_i), EC 4.1.1.17
   H(+) + L-ornithinium(1+) ⇌ putrescine + CO(2)  (intracellular)
   Genes: PB300842_00_0 or MetaCyc_PB300842_00_0_MONOMER

9. S-adenosyl-L-methionine carboxy-lyase [(5-deoxy-5-adenosyl)(3-aminopropyl)methylsulfonium-forming] (MNXR484_i), EC 4.1.1.50
   H(+) + S-adenosyl-L-methionine ⇌ CO(2) + S-adenosylmethioninaminium  (intracellular)
   Genes: MetaCyc_PB000516_03_0_MONOMER

10. S-adenosylmethioninamine:putrescine 3-aminopropyltransferase (MNXR4892_i), EC 2.5.1.16
   H(+) + spermidine(3+) + 5'-S-methyl-5'-thioadenosine ⇌ putrescine + S-adenosylmethioninaminium  (intracellular)
   Genes: PB000058_03_0 or MetaCyc_PB000058_03_0_MONOMER

11. S-adenosylmethioninamine:spermidine 3-aminopropyltransferase (MNXR4895_i), EC 2.5.1.16, 2.5.1.22
   H(+) + 5'-S-methyl-5'-thioadenosine + spermine(4+) ⇌ spermidine(3+) + S-adenosylmethioninaminium  (intracellular)
   Genes: PB000058_03_0

12. L-arginine carboxy-lyase (agmatine-forming) (MNXR778_i), EC 4.1.1.19
   H(+) + L-argininium(1+) ⇌ CO(2) + agmatinium(2+)  (intracellular)
   Genes: MetaCyc_PB300842_00_0_MONOMER

13. L-Proline:NAD+ 5-oxidoreductase (MNXR4062_i), EC 1.5.1.2, 1.5.99.8
   H(+) + H(+) + NADH(2-) + (S)-1-pyrroline-5-carboxylate ⇌ L-proline + NAD(+)  (intracellular)
   Genes: PB001079_00_0 or PB300754_00_0

14. trans-4-Hydroxy-L-proline:NAD+ 5-oxidoreductase (MNXR3011_i), EC 1.5.1.12, 1.5.1.2
   H(+) + H(+) + NADH(2-) + 1-pyrroline-3-hydroxy-5-carboxylate ⇌ NAD(+) + trans-4-hydroxy-L-proline zwitterion  (intracellular)
   Genes: PB001079_00_0 or PB300754_00_0

15. trans-4-Hydroxy-L-proline:NADP+ 5-oxidoreductase (MNXR3012_i), EC 1.5.1.12, 1.5.1.2
   H(+) + H(+) + NADPH + 1-pyrroline-3-hydroxy-5-carboxylate ⇌ NADP(+) + trans-4-hydroxy-L-proline zwitterion  (intracellular)
   Genes: PB001079_00_0 or PB300754_00_0

16. trans-4-Hydroxy-L-proline:(acceptor) oxidoreductase (MNXR59472_i), EC 1.5.-.-, 1.5.1.12, 1.5.99.8
   H(+) + FADH2 + 1-pyrroline-3-hydroxy-5-carboxylate ⇌ trans-4-hydroxy-L-proline zwitterion + FAD  (intracellular)
   Genes: PB001079_00_0 or PB300754_00_0

17. L-Proline:NADP+ 5-oxidoreductase (MNXR55820_i), EC 1.5.1.2
   2 H(+) + (S)-1-pyrroline-5-carboxylate + NADPH ⇌ L-proline + NADP(+)  (intracellular)
   Genes: PB001079_00_0 or PB300754_00_0

18. L-proline:(acceptor) oxidoreductase (MNXR56693_i), EC 1.5.99.8
   H(+) + AH2 + (S)-1-pyrroline-5-carboxylate ⇌ L-proline + an oxidized electron acceptor  (intracellular)
   Genes: PB001079_00_0 or PB300754_00_0

19. L-Arginine amidinohydrolase (MNXR780_i), EC 3.5.3.1
   H2O + L-argininium(1+) ⇌ L-ornithinium(1+) + urea  (intracellular)
   Genes: PB000787_03_0

20. Carbamoyl-phosphate:L-ornithine carbamoyltransferase (MNXR3940_i), EC 2.1.3.3
   H(+) + L-citrulline zwitterion + phosphate ⇌ L-ornithinium(1+) + carbamoyl phosphate(2-)  (intracellular)
   Genes: MetaCyc_PB001222_02_0_MONOMER

21. 2-(Nomega-L-arginino)succinate arginine-lyase (fumarate-forming) (MNXR782_i), EC 4.3.2.1
   L-argininium(1+) + fumarate(2-) ⇌ (N(omega)-L-arginino)succinate(1-)  (intracellular)

22. L-Citrulline:L-aspartate ligase (AMP-forming) (MNXR783_i), EC 6.3.4.5
   H(+) + diphosphate(3-) + AMP + (N(omega)-L-arginino)succinate(1-) ⇌ L-citrulline zwitterion + ATP + L-aspartate(1-)  (intracellular)